# Francisella orientalis FNO12

Carbohydrate-active enzymes of this genome, by CAZy family (locus or protein name [GenBank protein]).
Taxonomy ID: 1390363
Lineage: cellular organisms; Bacteria; Pseudomonadati; Pseudomonadota; Gammaproteobacteria; Thiotrichales; Francisellaceae; Francisella; Francisella orientalis
Glycoside Hydrolases (GH) in 8 proteins; GlycosylTransferases (GT) in 27 proteins; Carbohydrate Esterases (CE) in 2 proteins; Auxiliary Activitys (AA) in 2 proteins; Carbohydrate-Binding Modules (CBM) in 3 proteins

GH3
  FNO12_0914 [AKN85589.1]
GH23
  FNO12_0481 (Slt2) [AKN85229.1]
GH73
  FNO12_1310 [AKN85889.1]
GH77
  FNO12_0508 [AKN85247.1]
GH102
  FNO12_1329 (MltA) [AKN85906.1]
GHnc
  FNO12_1014 [AKN85658.1]
GT2
  FNO12_1243 (WbyL) [AKN85834.1]
  FNO12_1464 [AKN86017.1]
  FNO12_1467 [AKN86020.1]
  FNO12_1645 [AKN86168.1]
  FNO12_1471 [AKN86024.1]
  FNO12_1489 [AKN86042.1]
  FNO12_1478 [AKN86031.1]
  FNO12_1448 (GtrB) [AKN86004.1]
  FNO12_1468 [AKN86021.1]
  FNO12_1474 [AKN86027.1]
  FNO12_0543 (fragment) [AKN85272.1]
  FNO12_0285 [AKN85072.1]
  FNO12_1479 [AKN86032.1]
GT4
  FNO12_1300 (LpcC) [AKN85881.1]
  FNO12_1465 [AKN86018.1]
  FNO12_1240 (fragment) [AKN85831.1]
  FNO12_1256 [AKN85845.1]
  FNO12_1466 [AKN86019.1]
GT5
  FNO12_0506 (GlgA) [AKN85245.1]
GT19
  FNO12_1562 (LpxB) [AKN86104.1]
GT28
  FNO12_1227 (MurG) [AKN85818.1]
GT30
  FNO12_1550 [AKN86093.1]
GT32
  FNO12_0110 [AKN84916.1]
GT35
  FNO12_0507 [AKN85246.1]
GT119
  FNO12_0541 (FtsW) [AKN85271.1]
GTnc
  FNO12_1250 [AKN85840.1]
  FNO12_1302 [AKN85883.1]
CE9
  FNO12_1145 [AKN85757.1]
CE11
  FNO12_0142 (LpxC) [AKN84944.1]
AA10
  FNO12_1570 (fragment) [AKN86112.1]
AA10+CBM73
  FNO12_1571 (fragment) [AKN86113.1]
CBM48+GH13
  FNO12_0503 (GlgB) [AKN85242.1]
  FNO12_0502 [AKN85241.1]